Nicotinate and nicotinamide metabolism - Ferrovibrio terrae
KEGG pathway fer00760
Organism: Ferrovibrio terrae (Prokaryotes > Bacteria > Alphaproteobacteria > Ferrovibrio)
Genes are placed on KEGG's reference pathway by orthology. The organism may not use every step.
Class: Metabolism > Metabolism of cofactors and vitamins

NAD biosynthesis, aspartate => quinolinate => NAD (module M00115, partly present)
1. L-Aspartate => Iminoaspartate. L-Aspartate + NAD+ <=> Iminoaspartate + NADH + H+ (R07410, EC 1.4.1.21). Catalysed by aspartate dehydrogenase: FNB15_12385. Alternatively: L-Aspartate + NADP+ <=> Iminoaspartate + NADPH + H+ (R07407, EC 1.4.1.21). Catalysed by aspartate dehydrogenase: FNB15_12385.
2. Iminoaspartate => Quinolinate. Reaction R04292. No gene is listed for this step.
3. Quinolinate => Nicotinate D-ribonucleotide. Reaction R03348. No gene is listed for this step.
4. Nicotinate D-ribonucleotide <=> Deamino-NAD+. ATP + Nicotinate D-ribonucleotide <=> Diphosphate + Deamino-NAD+ (R03005, EC 2.7.7.18). Catalysed by nicotinate-nucleotide adenylyltransferase: FNB15_05705.
5. Deamino-NAD+ => NAD+. ATP + Deamino-NAD+ + Ammonia <=> AMP + Diphosphate + NAD+ (R00189, EC 6.3.1.5). Catalysed by NAD+ synthase: FNB15_13430.

Further reactions
  Succinate semialdehyde => Succinate. Succinate semialdehyde + NAD+ + H2O <=> Succinate + NADH + H+ (R00713, EC 1.2.1.16). Catalysed by succinate-semialdehyde dehydrogenase / glutarate-semialdehyde dehydrogenase: FNB15_16840, FNB15_20150, FNB15_12080.
  Succinate semialdehyde => Succinate. Succinate semialdehyde + NADP+ + H2O <=> Succinate + NADPH + H+ (R00714, EC 1.2.1.16, 1.2.1.79). Catalysed by succinate-semialdehyde dehydrogenase / glutarate-semialdehyde dehydrogenase: FNB15_16840, FNB15_20150, FNB15_12080.
  6-Hydroxynicotinate => 6-Oxo-1,4,5,6-tetrahydronicotinate. 6-Hydroxynicotinate + Reduced ferredoxin <=> 6-Oxo-1,4,5,6-tetrahydronicotinate + Oxidized ferredoxin (R03164, EC 1.3.7.1). Catalysed by 6-hydroxynicotinate reductase: FNB15_14115.
  Nicotinate D-ribonucleotide <=> Nicotinate. Nicotinate D-ribonucleotide + Diphosphate + ADP + Orthophosphate <=> Nicotinate + 5-Phospho-alpha-D-ribose 1-diphosphate + ATP + H2O + H+ (R01724, EC 6.3.4.21). Catalysed by nicotinate phosphoribosyltransferase: FNB15_13410.
  Nicotinate D-ribonucleotide => Nicotinate D-ribonucleoside. Nicotinate D-ribonucleotide + H2O <=> Nicotinate D-ribonucleoside + Orthophosphate (R03346, EC 3.1.3.5). Catalysed by 5'/3'-nucleotidase: surE (FNB15_16860).
  Deamino-NAD+ => Nicotinate D-ribonucleotide. Deamino-NAD+ + H2O <=> AMP + Nicotinate D-ribonucleotide (R03004, EC 3.6.1.22, 3.6.1.9). Catalysed by NAD+ diphosphatase: nudC (FNB15_03870); nucleoside triphosphate diphosphatase: mazG (FNB15_16720).
  Nicotinamide => Nicotinate. Nicotinamide + H2O <=> Nicotinate + Ammonia (R01268, EC 3.5.1.19). Catalysed by nicotinamidase/pyrazinamidase: pncA (FNB15_11240).
  NAD+ => Nicotinamide D-ribonucleotide. NAD+ + H2O <=> AMP + Nicotinamide D-ribonucleotide (R00103, EC 3.6.1.22, 3.6.1.9). Catalysed by NAD+ diphosphatase: nudC; nucleoside triphosphate diphosphatase: mazG.
  Nicotinamide D-ribonucleotide <=> NAD+. ATP + Nicotinamide D-ribonucleotide <=> Diphosphate + NAD+ (R00137, EC 2.7.7.18). Catalysed by nicotinate-nucleotide adenylyltransferase: FNB15_05705.
  NAD+ => NADP+. ATP + NAD+ <=> ADP + NADP+ (R00104, EC 2.7.1.23). Catalysed by NAD+ kinase: FNB15_19415.
  NAD+ => Nicotinamide. NAD+ + Histone N6-acetyl-L-lysine + H2O <=> Nicotinamide + Histone-L-lysine + O-Acetyl-ADP-ribose + H+ (R10633, EC 2.3.1.286). Catalysed by NAD-dependent protein deacetylase/lipoamidase: cobB (FNB15_10460).
  NAD+ => Nicotinamide. NAD+ + Protein N6-acetyl-L-lysine + H2O <=> Nicotinamide + Protein lysine + O-Acetyl-ADP-ribose + H+ (R10634, EC 2.3.1.286). Catalysed by NAD-dependent protein deacetylase/lipoamidase: cobB.
  NAD+ <=> NADP+. NADPH + NAD+ + H+ <=> NADP+ + NADH + H+ (R13176, EC 7.1.1.1). Catalysed by proton-translocating NAD(P)+ transhydrogenase subunit alpha: FNB15_20830, FNB15_20835; proton-translocating NAD(P)+ transhydrogenase subunit beta: FNB15_20825.
  Nicotinamide D-ribonucleotide => Nicotinate D-ribonucleotide. Nicotinamide D-ribonucleotide + H2O <=> Nicotinate D-ribonucleotide + Ammonia (R02322, EC 3.5.1.42). Catalysed by nicotinamide-nucleotide amidase: FNB15_14980.
  Nicotinamide D-ribonucleotide => Nicotinamide-beta-riboside. Nicotinamide D-ribonucleotide + H2O <=> Nicotinamide-beta-riboside + Orthophosphate (R02323, EC 3.1.3.5). Catalysed by 5'/3'-nucleotidase: surE.
